MapMan bin: Clade-specific metabolism > Brassicaceae > glucosinolate biosynthesis
Species: Cenchrus purpureus
Database: MapMan bin assignment (PLAZA 5.0)
Identifier: 30.1.1
Parent bin: Clade-specific metabolism > Brassicaceae
Child terms with annotated genes: Clade-specific metabolism > Brassicaceae > glucosinolate biosynthesis > secondary modifications (1); Clade-specific metabolism > Brassicaceae > glucosinolate biosynthesis > methylthioalkylmalate isomerase heterodimer (7); Clade-specific metabolism > Brassicaceae > glucosinolate biosynthesis > methylthioalkylmalate dehydrogenase (IPMDH) (2); Clade-specific metabolism > Brassicaceae > glucosinolate biosynthesis > benzenic and indolic core structure (2); Clade-specific metabolism > Brassicaceae > glucosinolate biosynthesis > gamma-glutamyl peptidase (11)

Clade-specific metabolism > Brassicaceae > glucosinolate biosynthesis > secondary modifications (1):
GWHGAORA054280

Clade-specific metabolism > Brassicaceae > glucosinolate biosynthesis > methylthioalkylmalate isomerase heterodimer (7):
GWHGAORA015090, GWHGAORA015109, GWHGAORA015110, GWHGAORA024692, GWHGAORA058142, GWHGAORA060053, GWHGAORA060086

Clade-specific metabolism > Brassicaceae > glucosinolate biosynthesis > methylthioalkylmalate dehydrogenase (IPMDH) (2):
GWHGAORA063715 GWHGAORA020791

Clade-specific metabolism > Brassicaceae > glucosinolate biosynthesis > benzenic and indolic core structure (2):
GWHGAORA029450, GWHGAORA056805

Clade-specific metabolism > Brassicaceae > glucosinolate biosynthesis > gamma-glutamyl peptidase (11):
- GWHGAORA019240
- GWHGAORA008082
- GWHGAORA015575
- GWHGAORA051406
- GWHGAORA015577
- GWHGAORA064182
- GWHGAORA015565
- GWHGAORA047676
- GWHGAORA051401
- GWHGAORA019198
- GWHGAORA064181
